Lysine biosynthesis - Borreliella lanei
KEGG pathway blan00300
Organism: Borreliella lanei (Prokaryotes > Bacteria > Spirochaetota > Borreliella)
Derived from the reference map by orthology, which does not show that the pathway is active here.
Class: Metabolism > Amino acid metabolism

## Reactions
- meso-2,6-Diaminoheptanedioate => UDP-N-acetylmuramoyl-L-alanyl-gamma-D-glutamyl-meso-2,6-diaminopimelate. ATP + UDP-N-acetylmuramoyl-L-alanyl-D-glutamate + meso-2,6-Diaminoheptanedioate <=> ADP + Orthophosphate + UDP-N-acetylmuramoyl-L-alanyl-gamma-D-glutamyl-meso-2,6-diaminopimelate (R02788, EC 6.3.2.13). Catalysed by UDP-N-acetylmuramoyl-L-alanyl-D-glutamate--2,6-diaminopimelate ligase: QIA23_01500.
- UDP-N-acetylmuramoyl-L-alanyl-gamma-D-glutamyl-meso-2,6-diaminopimelate => UDP-N-acetylmuramoyl-L-alanyl-D-glutamyl-6-carboxy-L-lysyl-D-alanyl-D-alanine. ATP + UDP-N-acetylmuramoyl-L-alanyl-gamma-D-glutamyl-meso-2,6-diaminopimelate + D-Alanyl-D-alanine <=> ADP + Orthophosphate + UDP-N-acetylmuramoyl-L-alanyl-D-glutamyl-6-carboxy-L-lysyl-D-alanyl-D-alanine (R04617, EC 6.3.2.10). Catalysed by UDP-N-acetylmuramoyl-tripeptide--D-alanyl-D-alanine ligase: QIA23_02035.
